MapMan bin: Photosynthesis > calvin cycle > ribulose-1,5-bisphosphat carboxylase/oxygenase (RuBisCo) activity > RuBisCo heterodimer
Species: Oryza sativa ssp. indica
Database: MapMan bin assignment (PLAZA 5.0)
Identifier: 1.2.1.1
Parent bin: Photosynthesis > calvin cycle > ribulose-1,5-bisphosphat carboxylase/oxygenase (RuBisCo) activity
Child terms with annotated genes: Photosynthesis > calvin cycle > ribulose-1,5-bisphosphat carboxylase/oxygenase (RuBisCo) activity > RuBisCo heterodimer > large subunit (4); Photosynthesis > calvin cycle > ribulose-1,5-bisphosphat carboxylase/oxygenase (RuBisCo) activity > RuBisCo heterodimer > small subunit (6)

Photosynthesis > calvin cycle > ribulose-1,5-bisphosphat carboxylase/oxygenase (RuBisCo) activity > RuBisCo heterodimer > large subunit (4):
- OsR498G0611902300.01
- OsR498G0022240900.01
- OsR498G0022202500.01
- OsR498G0022194300.01

Photosynthesis > calvin cycle > ribulose-1,5-bisphosphat carboxylase/oxygenase (RuBisCo) activity > RuBisCo heterodimer > small subunit (6):
- OsR498G0202986700.01
- OsR498G1221349500.01
- OsR498G1221281600.01
- OsR498G1221348500.01
- OsR498G1221348700.01
- OsR498G1221350300.01
